Organism: Tenuibacillus multivorans. Proteins placed by automatic annotation (unreviewed entries).

Other members. Genes: SAMN05216498_0956 (A0A1G9WZY3)

Pathway: butanoate metabolism (lipid metabolism) in Tenuibacillus multivorans.
